# RNA biosynthesis > RNA polymerase II-dependent transcription > transcription co-activation > MEDIATOR complex > head module

Organism: Zea mays
Source: MapMan bin assignment (PLAZA 5.0)

RNA biosynthesis > RNA polymerase II-dependent transcription > transcription co-activation > MEDIATOR complex > head module > component MED6 (2):
LOC100279775 MED6

RNA biosynthesis > RNA polymerase II-dependent transcription > transcription co-activation > MEDIATOR complex > head module > component MED30 (2):
LOC100279078 LOC100384016

RNA biosynthesis > RNA polymerase II-dependent transcription > transcription co-activation > MEDIATOR complex > head module > component MED8 (1):
- LOC103633122 (mediator of RNA polymerase II transcription subunit 8)

RNA biosynthesis > RNA polymerase II-dependent transcription > transcription co-activation > MEDIATOR complex > head module > component MED11 (3):
- LOC100277150 (Mediator of RNA polymerase II transcription subunit 11)
- MED11
- Zm00001eb206370

RNA biosynthesis > RNA polymerase II-dependent transcription > transcription co-activation > MEDIATOR complex > head module > component MED17 (2):
- LOC100279335 (Mediator of RNA polymerase II transcription subunit 17)
- LOC103654915 (mediator of RNA polymerase II transcription subunit 17-like)

RNA biosynthesis > RNA polymerase II-dependent transcription > transcription co-activation > MEDIATOR complex > head module > component MED18 (1):
LOC100217154

RNA biosynthesis > RNA polymerase II-dependent transcription > transcription co-activation > MEDIATOR complex > head module > component MED19 (3):
LOC100273335 LOC100193607 LOC100193821

RNA biosynthesis > RNA polymerase II-dependent transcription > transcription co-activation > MEDIATOR complex > head module > component MED20 (1):
LOC100276988

RNA biosynthesis > RNA polymerase II-dependent transcription > transcription co-activation > MEDIATOR complex > head module > component MED22 (2):
- LOC100284536 (surfeit locus protein 5)
- Zm00001eb228470

RNA biosynthesis > RNA polymerase II-dependent transcription > transcription co-activation > MEDIATOR complex > head module > component MED28 (1):
- LOC100276705 (uncharacterized LOC100276705)

Identifier: 15.3.4.4.1
Parent bin: RNA biosynthesis > RNA polymerase II-dependent transcription > transcription co-activation > MEDIATOR complex
Child terms with annotated genes: RNA biosynthesis > RNA polymerase II-dependent transcription > transcription co-activation > MEDIATOR complex > head module > component MED6 (2); RNA biosynthesis > RNA polymerase II-dependent transcription > transcription co-activation > MEDIATOR complex > head module > component MED30 (2); RNA biosynthesis > RNA polymerase II-dependent transcription > transcription co-activation > MEDIATOR complex > head module > component MED8 (1); RNA biosynthesis > RNA polymerase II-dependent transcription > transcription co-activation > MEDIATOR complex > head module > component MED11 (3); RNA biosynthesis > RNA polymerase II-dependent transcription > transcription co-activation > MEDIATOR complex > head module > component MED17 (2); RNA biosynthesis > RNA polymerase II-dependent transcription > transcription co-activation > MEDIATOR complex > head module > component MED18 (1); RNA biosynthesis > RNA polymerase II-dependent transcription > transcription co-activation > MEDIATOR complex > head module > component MED19 (3); RNA biosynthesis > RNA polymerase II-dependent transcription > transcription co-activation > MEDIATOR complex > head module > component MED20 (1); RNA biosynthesis > RNA polymerase II-dependent transcription > transcription co-activation > MEDIATOR complex > head module > component MED22 (2); RNA biosynthesis > RNA polymerase II-dependent transcription > transcription co-activation > MEDIATOR complex > head module > component MED28 (1)
